Siroheme biosynthesis in Longispora fulva

Class: Porphyrin-containing compound metabolism. Proteins placed by automatic annotation (unreviewed entries).

Sub-pathway: sirohydrochlorin from precorrin-2
Step 1 of 1: precorrin-2 dehydrogenase (EC 1.3.1.76). Genes: IW245_006913 (A0A8J7KMN7)
  precorrin-2 + NAD(+) = sirohydrochlorin + NADH + 2 H(+) [RHEA:15613]
